Organism: Lactuca sativa
Source: LettuceCyc enzyme list, placed on PMN pathways by enzyme name (computationally predicted pathway/genome database)

Reaction steps:
1. chorismate => prephenate (EC 5.4.99.5)
   enzyme: chorismate mutase, encoded by LSAT_1_V5_GN_4_170081, LSAT_1_V5_GN_2_88180
2. prephenate + L-aspartate <=> L-arogenate + oxaloacetate (EC 2.6.1.78)
   no enzyme is linked to this step in the database
3. prephenate + L-glutamate <=> L-arogenate + 2-oxoglutarate (EC 2.6.1.79)
   no enzyme is linked to this step in the database
   follows step 1
4. L-arogenate + NAD+ => L-tyrosine + CO2 + NADH (EC 1.3.1.43)
   enzyme: arogenate dehydrogenase, encoded by LSAT_1_V5_GN_7_44561, LSAT_1_V5_GN_9_101761, LSAT_1_V5_GN_2_125800
   follows step 2

Genes (5): LSAT_1_V5_GN_4_170081, LSAT_1_V5_GN_2_88180, LSAT_1_V5_GN_7_44561, LSAT_1_V5_GN_9_101761, LSAT_1_V5_GN_2_125800

The pathway described above is: L-tyrosine biosynthesis III

Identifier: PWY-6120
Pathway class: L-tyrosine Biosynthesis
Expected taxonomic range: Embryophyta; Fungi; Bacteria
References: PMID 12354106, 4206476, 4379953, 15171683, 2590341

Summary (from the reference record of this pathway):
General Background The three aromatic amino acids, L-tryptophan, L-tyrosine, and L-phenylalanine, derived from the common precursor chorismate, are constituents of proteins, and precursors of many plant secondary metabolites. Two steps are required for conversion of prephenate to L-tyrosine: a dehydrogenation/decarboxylation and a transamination. Two possible routes for this conversion are known. In the route described in tyrosine biosynthesis I the decarboxylation occurs first, resulting in the intermediate 4-hydroxyphenylpyruvate, followed by a transamination to L-tyrosine. In the second route, described here, transamination occurs first, resulting in formation of L-arogenate, which is subsequently decarboxylated to L-tyrosine. While the first route has been confirmed in many microorganisms, including E.coli and yeast, some other bacteria, including cyanobacteria, as well as many plants, employ the arogenate route [PMID 4206476, 3298985]. The two routes have been reported to co-exist in many microorganisms. In addition, the 4-hydroxyphenylpyruvate route cannot be completely ruled out for plants based on these facts: 1) early studies detected prephenate dehydrogenase activity in mung bean shoots [PMID 4379953]. 2) the Arabidopsis arogenate dehydrogenase TyrAAT2 presents a weak prephenate dehydrogenase activity [PMID 12354106], even though the high Km for prephenate and low specific activity of prephenate dehydrogenase reaction indicates the reaction is unlikely physiologically significant. Two types of arogenate dehydrogenase are known, that utilze either NADP+ or NAD+. These two types are described by the pathways tyrosine biosynthesis II and tyrosine biosynthesis III, respectively. About This Pathway The two key reactions in this pathway are catalyzed by the enzymes prephenate aminotransferase and arogenate dehydrogenase, respectively. Arogenate is the branch-point and the immediate precursor for the synthesis of both tyrosine and phenylalanine. Arogenate dehydrogenase is the key enzyme channeling arogenate towards tyrosine synthesis. Its activity is strongly feedback inhibited by tyrosine. The Arabidopsis arogenate dehydrogenase [PMID 12354106], as well as the enzyme from the cyanobacterium Synechocystis sp. PCC 6803 [PMID 15171683], are strictly NADP-dependent (see tyrosine biosynthesis II). The enzymes from maize and the actinobacterium Actinoplanes missouriensis [PMID 2590341] are strictly NAD-dependent.
